Organism: Aegilops tauschii
Source: MapMan bin assignment (PLAZA 5.0)

Genes assigned to this bin (1):
- AET7Gv21281700

MapMan bin: RNA processing > RNA surveillance > exosome complex > associated co-factor activities > RNA degradation surveillance factor (SOP1)
Identifier: 16.4.1.2.4
Parent bin: RNA processing > RNA surveillance > exosome complex > associated co-factor activities
